# Amino acid metabolism > biosynthesis > glutamate family > glutamate-derived amino acids > proline > main pathway > pyrroline-5-carboxylate synthetase

Organism: Arabidopsis thaliana
Source: MapMan bin assignment (PLAZA 5.0)

Genes assigned to this bin (2):
- P5CS1 (delta1-pyrroline-5-carboxylate synthase 1)
- P5CS2 (delta 1-pyrroline-5-carboxylate synthase 2)

Identifier: 4.1.1.1.4.1.1
Parent bin: Amino acid metabolism > biosynthesis > glutamate family > glutamate-derived amino acids > proline > main pathway
